# Styrene degradation - Rhizobium rhizogenes K84
KEGG pathway ara00643
Organism: Rhizobium rhizogenes K84 (Prokaryotes > Bacteria > Alphaproteobacteria > Rhizobium)
Derived from the reference map by orthology, which does not show that the pathway is active here.
Class: Metabolism > Xenobiotics biodegradation and metabolism

Reactions
  Homogentisate => 4-Maleylacetoacetate. Homogentisate + Oxygen <=> 4-Maleylacetoacetate (R02519, EC 1.13.11.5). Catalysed by homogentisate 1,2-dioxygenase: hmgA (Arad_8212).
  4-Maleylacetoacetate <=> 4-Fumarylacetoacetate (R03181, EC 5.2.1.2). Catalysed by maleylacetoacetate isomerase: maiA (Arad_7201), maiA (Arad_8214).
  4-Fumarylacetoacetate => Fumarate + Acetoacetate. Acetoacetate + Fumarate <=> 4-Fumarylacetoacetate + H2O (R01364, EC 3.7.1.2). Catalysed by fumarylacetoacetate (FAA) hydrolase: Arad_12310, Arad_8213.
  Lactoyl-CoA => (S)-Lactate. Lactoyl-CoA + Acetate <=> (S)-Lactate + Acetyl-CoA (R05508, EC 2.8.3.1). Catalysed by propionate CoA-transferase: Arad_8397.
  Acrylonitrile => Acrylamide. Acrylamide <=> Acrylonitrile + H2O (R05379, EC 4.2.1.84). Catalysed by nitrile hydratase subunit alpha: nthA (Arad_2890); nitrile hydratase subunit beta: nthB (Arad_2889).
  Acrylamide => Acrylic acid. Acrylic acid + Ammonia <=> Acrylamide + H2O (R05551, EC 3.5.1.4). Catalysed by amidase: Arad_7352, Arad_8302, Arad_8842.
  3-Vinylcatechol => 2-Hydroxy-6-oxoocta-2,4,7-trienoate. 3-Vinylcatechol + Oxygen <=> 2-Hydroxy-6-oxoocta-2,4,7-trienoate (R05404, EC 1.13.11.2). Catalysed by catechol 2,3-dioxygenase: Arad_12314; catechol 2,3-dioxygenase: Arad_12239, Arad_1461.
  Phenylacetonitrile => 2-Phenylacetamide. Phenylacetonitrile + H2O <=> 2-Phenylacetamide (R07854, EC 4.2.1.84). Catalysed by nitrile hydratase subunit alpha: nthA; nitrile hydratase subunit beta: nthB.
  2-Phenylacetamide => Phenylacetic acid. 2-Phenylacetamide + H2O <=> Phenylacetic acid + Ammonia (R02540, EC 3.5.1.4). Catalysed by amidase: Arad_7352, Arad_8302, Arad_8842.
  Phenylacetonitrile => Phenylacetic acid. Phenylacetonitrile + 2 H2O <=> Phenylacetic acid + Ammonia (R07855, EC 3.5.5.1). Catalysed by nitrilase: Arad_12186, Arad_12224, Arad_12225, Arad_8067.

Other genes on the map
  Arad_8681: acetamidase/formamidase protein
